Myo-inositol biosynthesis in Byssothecium circinans

Class: Polyol metabolism. Proteins placed by automatic annotation (unreviewed entries).

Sub-pathway: myo-inositol from D-glucose 6-phosphate
Step 1 of 2: inositol-3-phosphate synthase (EC 5.5.1.4). Genes: CC80DRAFT_409701 (A0A6A5TYQ9)
  D-glucose 6-phosphate = 1D-myo-inositol 3-phosphate [RHEA:10716]
Step 2 of 2: inositol-phosphate phosphatase (EC 3.1.3.25). Genes: CC80DRAFT_523591 (A0A6A5U3B4), CC80DRAFT_489901 (A0A6A5U4M4), CC80DRAFT_397132 (A0A6A5UR17)
  a myo-inositol phosphate + H2O = myo-inositol + phosphate [RHEA:24056]
